Cofactor and Prosthetic Group Biosynthesis in Intestinibacillus massiliensis type strain Marseille P3216
Subsystem of EMBL GEMs Intestinibacillus massiliensis type strain Marseille P3216, a genome-scale metabolic model of Intestinibacillus massiliensis type strain Marseille P3216. It holds 86 reactions and 56 genes.
The model file names no subsystems; reactions are grouped by the subsystem or pathway that their identifiers have in BiGG, VMH, KEGG or MetaCyc, so a group may be only a fragment of its pathway.

reaction | equation | compartment | EC | gene rule | PMID
ADCL: 4-aminobenzoate synthase | 4-amino-4-deoxychorismate → 4-Aminobenzoate + H+ + Pyruvate | cytosol | 4.1.3.38 | WP_087066125.1 | -
DXPS: 1-deoxy-D-xylulose 5-phosphate synthase | Glyceraldehyde 3-phosphate + H+ + Pyruvate → CO2 + 1-deoxy-D-xylulose 5-phosphate | cytosol | 2.2.1.7 | WP_087066026.1 | -
DXPRIi: 1-deoxy-D-xylulose reductoisomerase | 1-deoxy-D-xylulose 5-phosphate + H+ + NADPH → 2-C-methyl-D-erythritol 4-phosphate + NADP+ | cytosol | 1.1.1.267 | WP_087065791.1 | -
MEPCT: 2-C-methyl-D-erythritol 4-phosphate cytidylyltransferase | 2-C-methyl-D-erythritol 4-phosphate + CTP + H+ → 4-(cytidine 5'-diphospho)-2-C-methyl-D-erythritol + Diphosphate | cytosol | 2.7.7.60 | WP_087064656.1 | -
CDPMEK: 4-(cytidine 5'-diphospho)-2-C-methyl-D-erythritol kinase | 4-(cytidine 5'-diphospho)-2-C-methyl-D-erythritol + ATP → 2-phospho-4-(cytidine 5'-diphospho)-2-C-methyl-D-erythritol + ADP + H+ | cytosol | 2.7.1.148 | WP_087066553.1 or WP_087066554.1 | -
MECDPS: 2-C-methyl-D-erythritol 2,4-cyclodiphosphate synthase | 2-phospho-4-(cytidine 5'-diphospho)-2-C-methyl-D-erythritol → 2-C-methyl-D-erythritol 2,4-cyclodiphosphate + CMP | cytosol | 4.6.1.12 | WP_087064654.1 | -
MECDPDH2: 2C-methyl-D-erythritol 2,4 cyclodiphosphate dehydratase | 2-C-methyl-D-erythritol 2,4-cyclodiphosphate + NADH → 1-hydroxy-2-methyl-2-(E)-butenyl 4-diphosphate + H2O + NAD+ | cytosol | - | WP_087065793.1 | -
DMPPS: 1-hydroxy-2-methyl-2-(E)-butenyl 4-diphosphate reductase (dmpp) | H+ + 1-hydroxy-2-methyl-2-(E)-butenyl 4-diphosphate + NADH → Dimethylallyl diphosphate + H2O + NAD+ | cytosol | 1.17.1.2 | WP_087065915.1 | -
DMATT: Dimethylallyltranstransferase | Dimethylallyl diphosphate + Isopentenyl diphosphate → Geranyl diphosphate + Diphosphate | cytosol | 2.5.1.1 | WP_087066024.1 | -
GRTT: Geranyltranstransferase | Geranyl diphosphate + Isopentenyl diphosphate → Farnesyl diphosphate + Diphosphate | cytosol | 2.5.1.10 | WP_087066024.1 | -
OCTDPS: Octaprenyl pyrophosphate synthase | Farnesyl diphosphate + 5 Isopentenyl diphosphate → All-trans-Octaprenyl diphosphate + 5 Diphosphate | cytosol | 2.5.1.90 | - | -
DHNAOT: 1,4-dihydroxy-2-naphthoate octaprenyltransferase | 1,4-Dihydroxy-2-naphthoate + All-trans-Octaprenyl diphosphate → 2-Demethylmenaquinone 8 + CO2 + H+ + Diphosphate | cytosol | - | - | -
AMMQT8_2: S-adenosylmethione:2-demethylmenaquinone methyltransferase | 2-Demethylmenaquinone 8 + S-Adenosyl-L-methionine → S-Adenosyl-L-homocysteine + H+ + Menaquinone 8 | cytosol | - | - | -
UDCPDPS: Undecaprenyl diphosphate synthase | Farnesyl diphosphate + 8 Isopentenyl diphosphate → 8 Diphosphate + Undecaprenyl diphosphate | cytosol | 2.5.1, 2.5.1.31, 2.5.1. | WP_087064323.1 or WP_087065789.1 | -
IPDDI: Isopentenyl-diphosphate D-isomerase | Isopentenyl diphosphate ⇌ Dimethylallyl diphosphate | cytosol | 5.3.3.2 | WP_087066822.1 | -
IPDPS: 1-hydroxy-2-methyl-2-(E)-butenyl 4-diphosphate reductase (ipdp) | H+ + 1-hydroxy-2-methyl-2-(E)-butenyl 4-diphosphate + NADH → H2O + Isopentenyl diphosphate + NAD+ | cytosol | 1.17.1.2 | WP_087065915.1 | -
ASP1DC: Aspartate 1-decarboxylase | L-Aspartate + H+ → Beta-Alanine + CO2 | cytosol | 4.1.1.15 | WP_087064174.1 | -
PANTS: Pantothenate synthase | Beta-Alanine + ATP + (R)-Pantoate → AMP + H+ + (R)-Pantothenate + Diphosphate | cytosol | 6.3.2.1 | - | -
PNTK: Pantothenate kinase | ATP + (R)-Pantothenate → D-4'-Phosphopantothenate + ADP + H+ | cytosol | 2.7.1.33 | WP_087065893.1 | -
PPNCL2: Phosphopantothenate-cysteine ligase | D-4'-Phosphopantothenate + CTP + L-Cysteine → N-((R)-4-Phosphopantothenoyl)-L-cysteine + CMP + H+ + Diphosphate | cytosol | 6.3.2.5 | WP_087065948.1 | -
PPCDC: Phosphopantothenoylcysteine decarboxylase | N-((R)-4-Phosphopantothenoyl)-L-cysteine + H+ → CO2 + Pantetheine 4'-phosphate | cytosol | 4.1.1.36 | WP_087065948.1 | -
PTPATi: Pantetheine-phosphate adenylyltransferase | ATP + H+ + Pantetheine 4'-phosphate → Dephospho-CoA + Diphosphate | cytosol | 2.7.7.3 | WP_087065395.1 | -
DPCOAK: Dephospho-CoA kinase | ATP + Dephospho-CoA → ADP + CoA + H+ | cytosol | 2.7.1.24 | WP_087065004.1 | -
BTS3r: Biotin synthase | Dethiobiotin + 2 Sulfur ⇌ Biotin + Hydrogen sulfide | cytosol | 2.8.1.6 | - | -
DB4PS: 3,4-Dihydroxy-2-butanone-4-phosphate synthase | D-Ribulose 5-phosphate → 3,4-dihydroxy-2-butanone 4-phosphate + Formate + H+ | cytosol | 4.1.99.12 | WP_087065965.1 | -
RBFSa: Riboflavin synthase | 4-(1-D-Ribitylamino)-5-aminouracil + 3,4-dihydroxy-2-butanone 4-phosphate → 6,7-Dimethyl-8-(1-D-ribityl)lumazine + 2 H2O + Phosphate | cytosol | 2.5.1.78 | WP_087065966.1 or (WP_087065964.1 and WP_087065966.1) | -
RBFSb: Riboflavin synthase | 2 6,7-Dimethyl-8-(1-D-ribityl)lumazine → 4-(1-D-Ribitylamino)-5-aminouracil + Riboflavin | cytosol | 2.5.1.9 | WP_087065964.1 or WP_087065966.1 or (WP_087065964.1 and WP_087065966.1) | -
RBFK: Riboflavin kinase | ATP + Riboflavin → ADP + FMN + H+ | cytosol | 2.7.1.26 | WP_087065188.1 | -
FMNAT: FMN adenylyltransferase | ATP + FMN + H+ → FAD + Diphosphate | cytosol | 2.7.7.2 | WP_087065188.1 | -
DHFS: Dihydrofolate synthase | ATP + Dihydropteroate + L-Glutamate → ADP + 7,8-Dihydrofolate + H+ + Phosphate | cytosol | 6.3.2.17 | WP_087065711.1 | -
DHFR: Dihydrofolate reductase | 7,8-Dihydrofolate + H+ + NADPH ⇌ NADP+ + 5,6,7,8-Tetrahydrofolate | cytosol | 1.5.1.3 | - | -
DHNCOAS: 1,4-dihydroxy-2-napthoyl-CoA synthase | H+ + O-Succinylbenzoyl-CoA → 1,4-dihydroxy-2-napthoyl-CoA + H2O | cytosol | - | - | -
DHNCOAT: 1,4-dihydroxy-2-napthoyl-CoA thioesterase | 1,4-dihydroxy-2-napthoyl-CoA + H2O → CoA + 1,4-Dihydroxy-2-naphthoate + H+ | cytosol | - | WP_087065581.1 | -
E4PD: Erythrose 4-phosphate dehydrogenase | D-Erythrose 4-phosphate + H2O + NAD+ ⇌ 4-Phospho-D-erythronate + 2 H+ + NADH | cytosol | 1.2.1.72 | WP_087065540.1 | -
PERD: Erythronate 4-phosphate (4per) dehydrogenase | 4-Phospho-D-erythronate + NAD+ ⇌ H+ + NADH + 2-Oxo-3-hydroxy-4-phosphobutanoate | cytosol | 1.1.1.290 | - | -
OHPBAT: O-Phospho-4-hydroxy-L-threonine:2-oxoglutarate aminotransferase | L-Glutamate + 2-Oxo-3-hydroxy-4-phosphobutanoate ⇌ 2-Oxoglutarate + O-Phospho-4-hydroxy-L-threonine | cytosol | 2.6.1.52 | WP_087064295.1 | -
4HTHRS: 4-Hydroxy-L-threonine synthase | H2O + O-Phospho-4-hydroxy-L-threonine → 4-Hydroxy-L-threonine + Phosphate | cytosol | 4.2.3.1 | WP_087064693.1 | -
4HTHRK: 4-Hydroxy-L-threonine kinase | 4-Hydroxy-L-threonine + ATP → ADP + H+ + O-Phospho-4-hydroxy-L-threonine | cytosol | 2.7.1 | - | -
GDPDPK: GDP diphosphokinase | ATP + GDP → AMP + H+ + Guanosine 3',5'-bis(diphosphate) | cytosol | 2.7.6.5 | WP_087065865.1 | -
PPGPPDP: Guanosine-3',5'-bis(diphosphate) 3'-diphosphatase | H2O + Guanosine 3',5'-bis(diphosphate) → GDP + Diphosphate | cytosol | 3.1.7.2 | - | -
GTPCI: GTP cyclohydrolase I | GTP + H2O → 2-Amino-4-hydroxy-6-(erythro-1,2,3-trihydroxypropyl)dihydropteridine triphosphate + Formate + H+ | cytosol | 3.5.4.16 | - | -
GTPCII2: GTP cyclohydrolase II (25drapp) | GTP + 3 H2O → 2,5-Diamino-6-(ribosylamino)-4-(3H)-pyrimidinone 5'-phosphate + Formate + 2 H+ + Diphosphate | cytosol | 3.5.4.25 | WP_087065965.1 | -
DHPPDA2: Diaminohydroxyphosphoribosylaminopryrimidine deaminase (25drapp) | 2,5-Diamino-6-(ribosylamino)-4-(3H)-pyrimidinone 5'-phosphate + H+ + H2O → 5-Amino-6-(5'-phosphoribosylamino)uracil + Ammonium | cytosol | 3.5.4.26 | WP_087065963.1 | -
APRAUR: 5-amino-6-(5-phosphoribosylamino)uracil reductase | 5-Amino-6-(5'-phosphoribosylamino)uracil + H+ + NADPH → 5-Amino-6-(5'-phosphoribitylamino)uracil + NADP+ | cytosol | 1.1.1.193 | WP_087065963.1 | -
PMDPHT: Pyrimidine phosphatase | 5-Amino-6-(5'-phosphoribitylamino)uracil + H2O → 4-(1-D-Ribitylamino)-5-aminouracil + Phosphate | cytosol | 3.1.3.- | - | -
GTPDPK: GTP diphosphokinase | ATP + GTP → AMP + Guanosine 3'-diphosphate 5'-triphosphate + H+ | cytosol | 2.7.6.5 | WP_087065865.1 | -
GDPTPDP: Guanosine 3'-diphosphate 5'-triphosphate 3'-diphosphatase | Guanosine 3'-diphosphate 5'-triphosphate + H2O → GTP + Diphosphate | cytosol | 3.1.7.2 | - | -
HETZK: Hydroxyethylthiazole kinase | 4-Methyl-5-(2-hydroxyethyl)-thiazole + ATP → 4-Methyl-5-(2-phosphoethyl)-thiazole + ADP + H+ | cytosol | 2.7.1.50 | - | -
TMPPP: Thiamine-phosphate diphosphorylase | 2-Methyl-4-amino-5-hydroxymethylpyrimidine diphosphate + 4-Methyl-5-(2-phosphoethyl)-thiazole + H+ → Diphosphate + Thiamin monophosphate | cytosol | 2.5.1.3 | WP_087064976.1 or WP_087065531.1 | -
TMPK: Thiamine-phosphate kinase | ATP + Thiamin monophosphate → ADP + Thiamine diphosphate | cytosol | 2.7.4.16 | WP_087066521.1 | -
THMDP: Acidphosphatase | 2 H2O + Thiamine diphosphate → H+ + 2 Phosphate + Thiamin | cytosol | 3.1.3.2 | - | -
HMPK1: Hydroxymethylpyrimidine kinase (ATP) | 4-Amino-5-hydroxymethyl-2-methylpyrimidine + ATP → 4-Amino-2-methyl-5-phosphomethylpyrimidine + ADP + H+ | cytosol | 2.7.1.49 | WP_087064976.1 or WP_087065017.1 or WP_087066787.1 | -
PMPK: Phosphomethylpyrimidine kinase | 4-Amino-2-methyl-5-phosphomethylpyrimidine + ATP → 2-Methyl-4-amino-5-hydroxymethylpyrimidine diphosphate + ADP | cytosol | 2.7.4.7 | WP_087064976.1 or WP_087065017.1 | -
MOHMT: 3-methyl-2-oxobutanoate hydroxymethyltransferase | 3-Methyl-2-oxobutanoate + H2O + 5,10-Methylenetetrahydrofolate → 2-Dehydropantoate + 5,6,7,8-Tetrahydrofolate | cytosol | 2.1.2.11 | - | -
DPR: 2-dehydropantoate 2-reductase | 2-Dehydropantoate + H+ + NADPH → NADP+ + (R)-Pantoate | cytosol | 1.1.1.169 | WP_087065823.1 | -
NADDP: NAD diphosphatase | H2O + NAD+ → AMP + 2 H+ + NMN | cytosol | 3.6.1.9 | WP_087065917.1 | -
NMNAT: Nicotinamide-nucleotide adenylyltransferase | ATP + H+ + NMN → NAD+ + Diphosphate | cytosol | 2.7.7.18 | WP_087065247.1 | -
NADK: NAD kinase | ATP + NAD+ → ADP + H+ + NADP+ | cytosol | 2.7.1.23 | WP_087066028.1 | -
NADS1: NAD synthase (nh3) | ATP + Deamino-NAD+ + Ammonium → AMP + H+ + NAD+ + Diphosphate | cytosol | 6.3.1.5 | WP_087064996.1 | -
NNAM: Nicotinamidase | H2O + Nicotinamide → Nicotinate + Ammonium | cytosol | 3.5.1.19 | WP_087066182.1 | -
PYDAMK: Pyridoxamine kinase | ATP + Pyridoxamine → ADP + H+ + Pyridoxamine 5'-phosphate | cytosol | 2.7.1.35 | WP_087066787.1 | -
PYAM5PO: Pyridoxamine 5'-phosphate oxidase | H2O + O2 + Pyridoxamine 5'-phosphate → Hydrogen peroxide + Ammonium + Pyridoxal 5'-phosphate | cytosol | 1.4.3.5 | - | -
ALATA_D2: D-alanine transaminase | D-Alanine + Pyridoxal 5'-phosphate → Pyridoxamine 5'-phosphate + Pyruvate | cytosol | - | WP_087065896.1 | -
ALATA_L2: Alanine transaminase | L-Alanine + Pyridoxal 5'-phosphate → Pyridoxamine 5'-phosphate + Pyruvate | cytosol | - | WP_087065896.1 | -
PYDXPP: Pyridoxal 5-phosphate phosphatase | H2O + Pyridoxal 5'-phosphate → Phosphate + Pyridoxal | cytosol | 3.1.3.74 | WP_087065047.1 or WP_087065655.1 | -
PYDXK: Pyridoxal kinase | ATP + Pyridoxal → ADP + H+ + Pyridoxal 5'-phosphate | cytosol | 2.7.1.35 | WP_087066787.1 | -
5DOAN: 5'-deoxyadenosine nuclosidase | 5'-Deoxyadenosine + H2O → 5'-deoxyribose + Adenine | cytosol | - | WP_087064971.1 | -
BTS5: Biotin synthase | [2Fe-2S] iron-sulfur cluster + S-Adenosyl-L-methionine + Dethiobiotin → [2Fe-1S] desulfurated iron-sulfur cluster + Biotin + 5'-Deoxyadenosine + H+ + L-Methionine | cytosol | - | - | -
I2FE2SR: ISC [2Fe-2S] regeneration | [2Fe-1S] desulfurated iron-sulfur cluster + IscS with bound sulfur + IscU scaffold protein → 4 H+ + IscS sulfur acceptor protein + IscU with bound [2Fe-2S] cluster | cytosol | - | (WP_087064789.1 and WP_087064790.1) or (WP_087064789.1 and WP_087066826.1) | -
ICYSDS: ISC Cysteine desulfuration | L-Cysteine + IscS sulfur acceptor protein → L-Alanine + IscS with bound sulfur | cytosol | - | WP_087064790.1 or WP_087066826.1 | -
I2FE2ST: ISC [2Fe-2S] Transfer | 4 H+ + IscU with bound [2Fe-2S] cluster → [2Fe-2S] iron-sulfur cluster + IscU scaffold protein | cytosol | - | (WP_087064789.1 and WP_087064790.1) or (WP_087064789.1 and WP_087066826.1) | -
CPPPGO: Coproporphyrinogen oxidase (O2 required) | Coproporphyrinogen III + 2 H+ + O2 → 2 CO2 + 2 H2O + Protoporphyrinogen IX | cytosol | 1.3.3.3 | WP_087065868.1 or WP_087066618.1 | -
PPPGO: Protoporphyrinogen oxidase (aerobic) | 1.5 O2 + Protoporphyrinogen IX → 3 H2O + Protoporphyrin | cytosol | 1.3.3.4 | WP_087065113.1 | -
FCLT: Ferrochelatase | Fe2+ + Protoporphyrin → 2 H+ + Protoheme | cytosol | 4.99.1.1 | - | -
CPPPGO2: Oxygen Independent coproporphyrinogen-III oxidase | 2 S-Adenosyl-L-methionine + Coproporphyrinogen III → 2 CO2 + 2 5'-Deoxyadenosine + 2 L-Methionine + Protoporphyrinogen IX | cytosol | 1.3.99.22 | WP_087066618.1 | -
FESD1s: Iron-sulfur cluster damage (peroxide, spontaneous) | 2 [4Fe-4S] iron-sulfur cluster + 2 H+ + Hydrogen peroxide → 2 [3Fe-4S] damaged iron-sulfur cluster + 2 Fe3+ + 2 H2O | cytosol | - | none (spontaneous) | -
FESR: Iron-sulfur cluster repair | [3Fe-4S] damaged iron-sulfur cluster + Fe2+ → [4Fe-4S] iron-sulfur cluster | cytosol | - | - | -
G1SAT: Glutamate-1-semialdehyde aminotransferase | L-Glutamate 1-semialdehyde ⇌ 5-Amino-4-oxopentanoate | cytosol | 5.4.3.8 | WP_087066080.1 | -
PPBNGS: Porphobilinogen synthase | 2 5-Amino-4-oxopentanoate → H+ + 2 H2O + Porphobilinogen | cytosol | 4.2.1.24 | WP_087066241.1 | -
HMBS: Hydroxymethylbilane synthase | H2O + 4 Porphobilinogen → Hydroxymethylbilane + 4 Ammonium | cytosol | 4.3.1.8 | WP_087066078.1 | -
UPP3S: Uroporphyrinogen-III synthase | Hydroxymethylbilane → H2O + Uroporphyrinogen III | cytosol | 4.2.1.75 | WP_087066079.1 | -
UPPDC1: Uroporphyrinogen decarboxylase (uroporphyrinogen III) | 4 H+ + Uroporphyrinogen III → 4 CO2 + Coproporphyrinogen III | cytosol | 4.1.1.37 | - | -
GLUTRR: Glutamyl-tRNA reductase | L-Glutamyl-tRNA(Glu) + H+ + NADPH → L-Glutamate 1-semialdehyde + NADP+ + TRNA (Glu) | cytosol | 1.2.1.70 | WP_087066075.1 | -
GLUTRS: Glutamyl-tRNA synthetase | ATP + L-Glutamate + TRNA (Glu) → AMP + L-Glutamyl-tRNA(Glu) + Diphosphate | cytosol | 6.1.1.24 | WP_087066211.1 | -
PDXPP: Pyridoxine 5-phosphate phosphatase | H2O + Pyridoxine 5'-phosphate → Phosphate + Pyridoxine | cytosol | 3.1.3.74 | WP_087065047.1 | -
PYDXNK: Pyridoxine kinase | ATP + Pyridoxine → ADP + H+ + Pyridoxine 5'-phosphate | cytosol | 2.7.1.35 | WP_087066787.1 | -

Genes: WP_087064693.1, WP_087064971.1, WP_087066125.1, WP_087065896.1, WP_087065963.1, WP_087064174.1, WP_087066553.1, WP_087066554.1, WP_087065868.1, WP_087066618.1, WP_087065965.1, WP_087065711.1, WP_087065581.1, WP_087066024.1, WP_087065915.1, WP_087065004.1, WP_087065823.1, WP_087065791.1, WP_087066026.1, WP_087065540.1, WP_087065188.1, WP_087066080.1, WP_087065865.1, WP_087066075.1, WP_087066211.1, WP_087066078.1, WP_087064976.1, WP_087065017.1, WP_087066787.1, WP_087064789.1, WP_087064790.1, WP_087066826.1, WP_087066822.1, WP_087065793.1, WP_087064654.1, WP_087064656.1, WP_087065917.1, WP_087066028.1, WP_087064996.1, WP_087065247.1, WP_087066182.1, WP_087064295.1, WP_087065047.1, WP_087065893.1, WP_087066241.1, WP_087065948.1, WP_087065113.1, WP_087065395.1, WP_087065655.1, WP_087065966.1, WP_087065964.1, WP_087066521.1, WP_087065531.1, WP_087064323.1, WP_087065789.1, WP_087066079.1